Chorismate biosynthesis in Glaciibacter psychrotolerans

Class: Metabolic intermediate biosynthesis. Proteins placed by automatic annotation (unreviewed entries).

Sub-pathway: chorismate from D-erythrose 4-phosphate and phosphoenolpyruvate
Step 1 of 7: 3-deoxy-7-phosphoheptulonate synthase (EC 2.5.1.54). Genes: HNR05_000595 (A0A7Z0EBY7)
  D-erythrose 4-phosphate + phosphoenolpyruvate + H2O = 7-phospho-2-dehydro-3-deoxy-D-arabino-heptonate + phosphate [RHEA:14717]
Step 2 of 7: 3-dehydroquinate synthase (EC 4.2.3.4). Genes: aroB (HNR05_000851, A0A7Z0EDA1)
  7-phospho-2-dehydro-3-deoxy-D-arabino-heptonate = 3-dehydroquinate + phosphate [RHEA:21968]
Step 3 of 7: 3-dehydroquinate dehydratase (EC 4.2.1.10). Genes: aroQ (HNR05_000877, A0A7Z0J5F7)
  3-dehydroquinate = 3-dehydroshikimate + H2O [RHEA:21096]
Step 5 of 7: shikimate kinase (EC 2.7.1.71). Genes: aroK (HNR05_000850, A0A7Z0ECG0)
  shikimate + ATP = 3-phosphoshikimate + ADP + H(+) [RHEA:13121]
Step 6 of 7: 3-phosphoshikimate 1-carboxyvinyltransferase (EC 2.5.1.19). Genes: aroA (HNR05_001978, A0A7Z0EEI3)
  3-phosphoshikimate + phosphoenolpyruvate = 5-O-(1-carboxyvinyl)-3-phosphoshikimate + phosphate [RHEA:21256]
Step 7 of 7: chorismate synthase (EC 4.2.3.5). Genes: aroC (HNR05_000849, A0A7Z0J5P7)
  5-O-(1-carboxyvinyl)-3-phosphoshikimate = chorismate + phosphate [RHEA:21020]
